A KEGG organism pathway
Organism: Asticcacaulis excentricus (Prokaryotes > Bacteria > Alphaproteobacteria > Asticcacaulis)
Projected from a reference pathway through KEGG orthologs, so not all of it need apply to this organism.

[Reaction sequence 1]
1) L-Aspartate => 4-Phospho-L-aspartate. ATP + L-Aspartate <=> ADP + 4-Phospho-L-aspartate (R00480, EC 2.7.2.4). Catalysed by aspartate kinase: Astex_3246.
2) 4-Phospho-L-aspartate => L-Aspartate 4-semialdehyde. L-Aspartate 4-semialdehyde + Orthophosphate + NADP+ <=> 4-Phospho-L-aspartate + NADPH + H+ (R02291, EC 1.2.1.11). Catalysed by aspartate-semialdehyde dehydrogenase: Astex_0380, Astex_3013.
3) L-Aspartate 4-semialdehyde => (2S,4S)-4-Hydroxy-2,3,4,5-tetrahydrodipicolinate. L-Aspartate 4-semialdehyde + Pyruvate <=> (2S,4S)-4-Hydroxy-2,3,4,5-tetrahydrodipicolinate + H2O (R10147, EC 4.3.3.7). Catalysed by 4-hydroxy-tetrahydrodipicolinate synthase: Astex_2972.
4) (2S,4S)-4-Hydroxy-2,3,4,5-tetrahydrodipicolinate => 2,3,4,5-Tetrahydrodipicolinate. 2,3,4,5-Tetrahydrodipicolinate + NAD+ + H2O <=> (2S,4S)-4-Hydroxy-2,3,4,5-tetrahydrodipicolinate + NADH + H+ (R04198, EC 1.17.1.8). Catalysed by 4-hydroxy-tetrahydrodipicolinate reductase: Astex_0058. Alternatively: 2,3,4,5-Tetrahydrodipicolinate + NADP+ + H2O <=> (2S,4S)-4-Hydroxy-2,3,4,5-tetrahydrodipicolinate + NADPH + H+ (R04199, EC 1.17.1.8). Catalysed by 4-hydroxy-tetrahydrodipicolinate reductase: Astex_0058.
5) 2,3,4,5-Tetrahydrodipicolinate => N-Succinyl-2-L-amino-6-oxoheptanedioate. Succinyl-CoA + 2,3,4,5-Tetrahydrodipicolinate + H2O <=> CoA + N-Succinyl-2-L-amino-6-oxoheptanedioate (R04365, EC 2.3.1.117). Catalysed by 2,3,4,5-tetrahydropyridine-2,6-dicarboxylate N-succinyltransferase: Astex_1728.
6) N-Succinyl-2-L-amino-6-oxoheptanedioate <=> N-Succinyl-LL-2,6-diaminoheptanedioate. N-Succinyl-LL-2,6-diaminoheptanedioate + 2-Oxoglutarate <=> N-Succinyl-2-L-amino-6-oxoheptanedioate + L-Glutamate (R04475, EC 2.6.1.17). Catalysed by acetylornithine/N-succinyldiaminopimelate aminotransferase: Astex_0520; N-succinyldiaminopimelate aminotransferase: Astex_1300.
7) N-Succinyl-LL-2,6-diaminoheptanedioate => LL-2,6-Diaminoheptanedioate. N-Succinyl-LL-2,6-diaminoheptanedioate + H2O <=> Succinate + LL-2,6-Diaminoheptanedioate (R02734, EC 3.5.1.18). Catalysed by succinyl-diaminopimelate desuccinylase: Astex_0894.
8) LL-2,6-Diaminoheptanedioate <=> meso-2,6-Diaminoheptanedioate (R02735, EC 5.1.1.7). Catalysed by diaminopimelate epimerase: Astex_0267.
9) meso-2,6-Diaminoheptanedioate => L-Lysine. meso-2,6-Diaminoheptanedioate <=> L-Lysine + CO2 (R00451, EC 4.1.1.20). Catalysed by diaminopimelate decarboxylase: Astex_0505.

[Further reactions]
- meso-2,6-Diaminoheptanedioate => UDP-N-acetylmuramoyl-L-alanyl-gamma-D-glutamyl-meso-2,6-diaminopimelate. ATP + UDP-N-acetylmuramoyl-L-alanyl-D-glutamate + meso-2,6-Diaminoheptanedioate <=> ADP + Orthophosphate + UDP-N-acetylmuramoyl-L-alanyl-gamma-D-glutamyl-meso-2,6-diaminopimelate (R02788, EC 6.3.2.13). Catalysed by UDP-N-acetylmuramoyl-L-alanyl-D-glutamate--2,6-diaminopimelate ligase: Astex_1843.
- UDP-N-acetylmuramoyl-L-alanyl-gamma-D-glutamyl-meso-2,6-diaminopimelate => UDP-N-acetylmuramoyl-L-alanyl-D-glutamyl-6-carboxy-L-lysyl-D-alanyl-D-alanine. ATP + UDP-N-acetylmuramoyl-L-alanyl-gamma-D-glutamyl-meso-2,6-diaminopimelate + D-Alanyl-D-alanine <=> ADP + Orthophosphate + UDP-N-acetylmuramoyl-L-alanyl-D-glutamyl-6-carboxy-L-lysyl-D-alanyl-D-alanine (R04617, EC 6.3.2.10). Catalysed by UDP-N-acetylmuramoyl-tripeptide--D-alanyl-D-alanine ligase: Astex_1842.
- L-Homoserine <=> L-Aspartate 4-semialdehyde. L-Homoserine + NAD+ <=> L-Aspartate 4-semialdehyde + NADH + H+ (R01773, EC 1.1.1.3). Catalysed by homoserine dehydrogenase: Astex_1172.
- L-Homoserine <=> L-Aspartate 4-semialdehyde. L-Homoserine + NADP+ <=> L-Aspartate 4-semialdehyde + NADPH + H+ (R01775, EC 1.1.1.3). Catalysed by homoserine dehydrogenase: Astex_1172.

The pathway described above: Lysine biosynthesis - Asticcacaulis excentricus
KEGG pathway aex00300
Class: Metabolism > Amino acid metabolism

[Modules complete in this genome]
- Lysine biosynthesis, succinyl-DAP pathway, aspartate => lysine (M00016)
